Anaplerotic Reactions in Mycobacterium fortuitum CT6
Subsystem of EMBL GEMs Mycobacterium fortuitum CT6, a genome-scale metabolic model of Mycobacterium fortuitum CT6. It holds 8 reactions and 7 genes.
The model file names no subsystems; reactions are grouped by the subsystem or pathway that their identifiers have in BiGG, VMH, KEGG or MetaCyc, so a group may be only a fragment of its pathway.

1. Isocitrate lyase, EC 4.1.3.1
   Isocitrate => Glyoxylate + Succinate  (cytosol)
   Genes: aceA

2. Malate synthase, EC 2.3.3.9
   Acetyl-CoA + Glyoxylate + H2O => CoA + H+ + L-Malate  (cytosol)
   Genes: WP_054602432.1

3. Malic enzyme (NAD), EC 1.1.1.39
   L-Malate + NAD+ => CO2 + NADH + Pyruvate  (cytosol)
   Genes: WP_038564944.1

4. Malic enzyme (NADP), EC 1.1.1.40
   L-Malate + NADP+ => CO2 + NADPH + Pyruvate  (cytosol)
   Genes: WP_038564944.1

5. Inorganic diphosphatase, EC 3.6.1.1
   H2O + Diphosphate => H+ + 2 Phosphate  (cytosol)
   Genes: OF855_RS26335 or OF855_RS27565

6. Inorganic triphosphatase, EC 3.6.1.25
   H2O + Inorganic triphosphate => H+ + Phosphate + Diphosphate  (cytosol)
   Genes: OF855_RS26335

7. Phosphoenolpyruvate carboxylase, EC 4.1.1.31
   CO2 + H2O + Phosphoenolpyruvate => H+ + Oxaloacetate + Phosphate  (cytosol)
   Genes: WP_038564152.1

8. Phosphoenolpyruvate carboxykinase, EC 4.1.1.49
   ATP + Oxaloacetate => ADP + CO2 + Phosphoenolpyruvate  (cytosol)
   Genes: OF855_RS01380

Genes: aceA, WP_054602432.1, WP_038564944.1, OF855_RS26335, OF855_RS27565, WP_038564152.1, OF855_RS01380